A KEGG organism pathway
Organism: Puccinia graminis (Eukaryotes > Fungi > Basidiomycetes > Pucciniomycetes)
Projected from a reference pathway through KEGG orthologs, so not all of it need apply to this organism.

[Reactions]
cis-4-Hydroxy-D-proline => 1-Pyrroline-4-hydroxy-2-carboxylate. cis-4-Hydroxy-D-proline + Oxygen <=> 1-Pyrroline-4-hydroxy-2-carboxylate + Hydrogen peroxide (R04221, EC 1.4.3.3). Catalysed by D-amino-acid oxidase: PGTG_01689, PGTG_18680.
D-Ornithine => 5-Amino-2-oxopentanoic acid. D-Ornithine + H2O + Oxygen <=> 5-Amino-2-oxopentanoic acid + Ammonia + Hydrogen peroxide (R02457, EC 1.4.3.3). Catalysed by D-amino-acid oxidase: PGTG_01689, PGTG_18680.
D-Arginine => 5-Guanidino-2-oxopentanoate. D-Arginine + H2O + Oxygen <=> 5-Guanidino-2-oxopentanoate + Ammonia + Hydrogen peroxide (R02923, EC 1.4.3.3). Catalysed by D-amino-acid oxidase: PGTG_01689, PGTG_18680.
D-Proline => 1-Pyrroline-2-carboxylate. D-Proline + Oxygen <=> 1-Pyrroline-2-carboxylate + Hydrogen peroxide (R02894, EC 1.4.3.3). Catalysed by D-amino-acid oxidase: PGTG_01689, PGTG_18680.

This pathway is D-Amino acid metabolism - Puccinia graminis.
KEGG pathway pgr00470
Class: Metabolism > Metabolism of other amino acids
